# Chronic Anterior Uveitis

Organism: Mus musculus
Source: Rat Genome Database disease ontology annotations
Evidence codes: ISO sequence orthology

A course of anterior uveitis lasting more than a few months.

Genes annotated directly (1):
- Il1rn (interleukin 1 receptor antagonist): severity, ISO PMID:17005410

Identifier: DOID:9004960
Parent terms: is a anterior uveitis
